Organism: Mus musculus (translated from human by orthology)

Regulation collected from pathway and interaction resources:
1. Foxp3 (Forkhead box protein P3) regulates transcription of [this gene product] [HTRIdb; PMID 20554955]

Target: Hycc2
Identifier: Q8C729
Protein name: Hyccin 2